Menaquinone biosynthesis in Columbina picui

Class: Quinol/quinone metabolism. Proteins placed by automatic annotation (unreviewed entries).

Member: 4-hydroxybenzoate polyprenyltransferase (EC 2.5.1.39). Genes: Ubiad1 (COLPIC_R12230, A0A7K4RQZ0)
  menadiol + (2E,6E,10E)-geranylgeranyl diphosphate = menaquinol-4 + diphosphate [RHEA:74083]
  all-trans-decaprenyl diphosphate + 4-hydroxybenzoate = 4-hydroxy-3-(all-trans-decaprenyl)benzoate + diphosphate [RHEA:44564]
